Retinol metabolism - Muntiacus reevesi (Reeves' muntjac)
KEGG pathway mree00830
Organism: Muntiacus reevesi (Reeves' muntjac) (Eukaryotes > Animals > Mammals > Artiodactyla)
Projected from a reference pathway through KEGG orthologs, so not all of it need apply to this organism.
Class: Metabolism > Metabolism of cofactors and vitamins

Reactions:
* beta-Carotene => Retinal. beta-Carotene + Oxygen <=> 2 Retinal (R00032, EC 1.13.11.63). Catalysed by beta-carotene 15,15'-dioxygenase: BCO1 (136158630).
* Retinal => Retinoate. Retinal + NAD+ + H2O <=> Retinoate + NADH + H+ (R02123, EC 1.2.1.36). Catalysed by retinal dehydrogenase: ALDH1A3 (136146917), ALDH1A1 (136148586), ALDH1A2 (136171651).
* Retinoate => all-trans-Retinoyl-beta-glucuronide. Retinoate + UDP-glucuronate <=> all-trans-Retinoyl-beta-glucuronide + UDP (R02902, EC 2.4.1.17). Catalysed by glucuronosyltransferase: 136152637, 136152651, 136152659, 136152689, 136164920.
* Retinoate => all-trans-18-Hydroxyretinoic acid. Retinoate + [Reduced NADPH---hemoprotein reductase] + Oxygen <=> all-trans-18-Hydroxyretinoic acid + [Oxidized NADPH---hemoprotein reductase] + H2O (R08390, EC 1.14.14.1, 1.14.14.-). Catalysed by cytochrome P450 family 1 subfamily A1: 136147055; cytochrome P450 family 2 subfamily A: 136158784; cytochrome P450 family 26 subfamily A: CYP26A1 (136158230); cytochrome P450 family 26 subfamily B: CYP26B1 (136164498); cytochrome P450 family 26 subfamily C: CYP26C1 (136157277).
* Retinoate => all-trans-5,6-Epoxyretinoic acid. Retinoate + NADPH + H+ + Oxygen <=> all-trans-5,6-Epoxyretinoic acid + NADP+ + H2O (R08391, EC 1.14.14.1). Catalysed by cytochrome P450 family 2 subfamily A: 136158784; cytochrome P450 family 2 subfamily S1: CYP2S1 (136158788).
* Retinoate => all-trans-4-Hydroxyretinoic acid. Retinoate + [Reduced NADPH---hemoprotein reductase] + Oxygen <=> all-trans-4-Hydroxyretinoic acid + [Oxidized NADPH---hemoprotein reductase] + H2O (R08392, EC 1.14.14.1, 1.14.14.-). Catalysed by cytochrome P450 family 1 subfamily A1: 136147055; cytochrome P450 family 1 subfamily A2: CYP1A2 (136147208); cytochrome P450 family 2 subfamily A: 136158784; cytochrome P450 family 2 subfamily S1: CYP2S1; cytochrome P450 family 2 subfamily W1: CYP2W1 (136157321); cytochrome P450 family 26 subfamily A: CYP26A1; cytochrome P450 family 26 subfamily B: CYP26B1; cytochrome P450 family 26 subfamily C: CYP26C1.
* Retinal => Retinoate. Retinal + Oxygen + H2O <=> Retinoate + Hydrogen peroxide (R02125, EC 1.2.3.1). Catalysed by aldehyde oxidase: 136163260, 136165012.
* 11-cis-Retinal <=> 11-cis-Retinol. 11-cis-Retinol + NAD+ <=> 11-cis-Retinal + NADH + H+ (R03048, EC 1.1.1.315, 1.1.1.-). Catalysed by 11-cis-retinol dehydrogenase / 3alpha-hydroxysteroid dehydrogenase: RDH5 (136167369); retinol dehydrogenase 10: RDH10 (136144899).
* 11-cis-Retinol => 11-cis-Retinyl palmitate. Palmitoyl-CoA + 11-cis-Retinol <=> CoA + 11-cis-Retinyl palmitate (R08381, EC 2.3.1.76). Catalysed by diacylglycerol O-acyltransferase 1: DGAT1 (136145221).
* 11-cis-Retinol => 11-cis-Retinyl palmitate. Palmitoylphosphatidylcholine + 11-cis-Retinol <=> 11-cis-Retinyl palmitate + 2-Acyl-sn-glycero-3-phosphocholine (R08389, EC 2.3.1.135). Catalysed by phosphatidylcholine-retinol O-acyltransferase: LRAT (136145710).
* 11-cis-Retinal <=> 11-cis-Retinol. 11-cis-Retinol + NADP+ <=> 11-cis-Retinal + NADPH + H+ (R08380, EC 1.1.1.-). Catalysed by retinol dehydrogenase 10: RDH10; retinol dehydrogenase 11: RDH11 (136172084).
* 9-cis-Retinol <=> 9-cis-Retinal. 9-cis-Retinol + NAD+ <=> 9-cis-Retinal + NADH + H+ (R08382, EC 1.1.1.315). Catalysed by 11-cis-retinol dehydrogenase / 3alpha-hydroxysteroid dehydrogenase: RDH5.
* 9-cis-Retinal => 9-cis-Retinoic acid. 9-cis-Retinal + Oxygen + H2O <=> 9-cis-Retinoic acid + Hydrogen peroxide (R08384, EC 1.2.3.1). Catalysed by aldehyde oxidase: 136163260, 136165012.
* 9-cis-Retinal => 9-cis-Retinoic acid. 9-cis-Retinal + NAD+ + H2O <=> 9-cis-Retinoic acid + NADH + H+ (R08385, EC 1.2.1.36). Catalysed by retinal dehydrogenase: ALDH1A3, ALDH1A1, ALDH1A2.
* 9-cis-Retinol <=> 9-cis-Retinal. 9-cis-Retinol + NADP+ <=> 9-cis-Retinal + NADPH + H+ (R08383, EC 1.1.1.-). Catalysed by dehydrogenase/reductase SDR family member 4: 136171725; retinol dehydrogenase 11: RDH11; retinol dehydrogenase 12: RDH12 (136171907).
* Retinol <=> Retinal. Retinol + NAD+ <=> Retinal + NADH + H+ (R02124, EC 1.1.1.1, 1.1.1.105). Catalysed by S-(hydroxymethyl)glutathione dehydrogenase / alcohol dehydrogenase: 136147838; retinol dehydrogenase 16: 136155273; 17beta-estradiol 17-dehydrogenase / all-trans-retinol dehydrogenase (NAD+) / 3alpha(17beta)-hydroxysteroid dehydrogenase (NAD+): 136167312, HSD17B6 (136167313); alcohol dehydrogenase 1/7: 136147841; alcohol dehydrogenase 6: 136147877; alcohol dehydrogenase 4: 136147907; all-trans-retinol dehydrogenase (NAD+): 136144973; dehydrogenase/reductase SDR family member 7C: DHRS7C (136149438).
* Retinol => Retinyl ester. Acyl-CoA + Retinol <=> CoA + Retinyl ester (R02366, EC 2.3.1.76). Catalysed by diacylglycerol O-acyltransferase 1: DGAT1; diacylglycerol O-acyltransferase 2-like protein 4: AWAT2 (136154478).
* Retinyl ester => Retinol. Retinyl palmitate + H2O <=> Retinol + Hexadecanoic acid (R02368, EC 3.1.1.-). Catalysed by patatin-like phospholipase domain-containing protein 4: PNPLA4 (136154276).
* Retinol <=> Retinyl palmitate. Palmitoyl-CoA + Retinol <=> CoA + Retinyl palmitate (R02367, EC 2.3.1.76). Catalysed by diacylglycerol O-acyltransferase 1: DGAT1; diacylglycerol O-acyltransferase 2-like protein 4: AWAT2.
* Retinol => all-trans-13,14-Dihydroretinol. all-trans-13,14-Dihydroretinol + Acceptor <=> Retinol + Reduced acceptor (R07163, EC 1.3.99.23). Catalysed by all-trans-retinol 13,14-reductase: RETSAT (136164311).
* Retinol <=> Retinal. Retinol + NADP+ <=> Retinal + NADPH + H+ (R08379, EC 1.1.1.300, 1.1.1.-). Catalysed by short-chain dehydrogenase/reductase 3: DHRS3 (136168362); dehydrogenase/reductase SDR family member 4: 136171725; retinol dehydrogenase 8: RDH8 (136166395); retinol dehydrogenase 10: RDH10; retinol dehydrogenase 11: RDH11; retinol dehydrogenase 12: RDH12; retinol dehydrogenase 13: RDH13 (136161756).
* Retinol => Retinyl ester. Phosphatidylcholine + Retinol <=> 2-Acyl-sn-glycero-3-phosphocholine + Retinyl ester (R08387, EC 2.3.1.135). Catalysed by phosphatidylcholine-retinol O-acyltransferase: LRAT.
* Retinyl ester => 11-cis-Retinol. Retinyl ester + H2O <=> 11-cis-Retinol + Fatty acid (R08388, EC 3.1.1.64). Catalysed by retinoid isomerohydrolase / lutein isomerase: RPE65 (136150335).
* Retinol => all-trans-3,4-Didehydroretinol. Retinol + 2 Reduced adrenal ferredoxin + 2 H+ + Oxygen <=> all-trans-3,4-Didehydroretinol + 2 Oxidized adrenal ferredoxin + 2 H2O (R11952, EC 1.14.19.53). Catalysed by all-trans-retinol 3,4-desaturase: CYP27C1 (136163522).
